# Lipid metabolism > lipid trafficking > endoplasmic reticulum-plastid lipid transfer > long-chain acyl-CoA synthetase (LACS9)

Organism: Calamus simplicifolius
Source: MapMan bin assignment (PLAZA 5.0)

Genes assigned to this bin (3):
- CALSI_Maker00025439
- CALSI_Maker00011537
- CALSI_Maker00020155

Identifier: 5.8.2.5
Parent bin: Lipid metabolism > lipid trafficking > endoplasmic reticulum-plastid lipid transfer
